Organism: Etheostoma spectabile. Proteins placed by automatic annotation (unreviewed entries).

Sub-pathway: (S)-dihydroorotate from bicarbonate
Step 2 of 3: aspartate carbamoyltransferase (EC 2.1.3.2); carbamoyl-phosphate synthase (glutamine-hydrolyzing) (EC 6.3.5.5); dihydroorotase (EC 3.5.2.3); carbamoyl-phosphate synthase (ammonia) (EC 6.3.4.16); glutaminase (EC 3.5.1.2). Genes: FQN60_015421 (A0A5J5CQB4)
  carbamoyl phosphate + L-aspartate = N-carbamoyl-L-aspartate + phosphate + H(+) [RHEA:20013]
  hydrogencarbonate + L-glutamine + 2 ATP + H2O = carbamoyl phosphate + L-glutamate + 2 ADP + phosphate + 2 H(+) [RHEA:18633]
  (S)-dihydroorotate + H2O = N-carbamoyl-L-aspartate + H(+) [RHEA:24296]
  hydrogencarbonate + NH4(+) + 2 ATP = carbamoyl phosphate + 2 ADP + phosphate + 2 H(+) [RHEA:18029]
  L-glutamine + H2O = L-glutamate + NH4(+) [RHEA:15889]

Sub-pathway: orotate from (S)-dihydroorotate (quinone route)
Step 1 of 1: dihydroorotate dehydrogenase (quinone) (EC 1.3.5.2). Genes: FQN60_011024 (A0A5J5DRB4)
  (S)-dihydroorotate + a quinone = orotate + a quinol [RHEA:30187]

Pathway: UMP biosynthesis via de novo pathway (pyrimidine metabolism) in Etheostoma spectabile.
